A KEGG organism pathway
Organism: Vallitalea guaymasensis (Prokaryotes > Bacteria > Clostridia > Vallitalea)
The steps and any description are KEGG's general ones. This genome's genes are matched to them by orthology.

Reactions
Chloroacetaldehyde => Chloroacetic acid. Chloroacetaldehyde + NAD+ + H2O <=> Chloroacetic acid + NADH + H+ (R05286, EC 1.2.1.3). Catalysed by aldehyde dehydrogenase (NAD+): HYG85_07360.
Chloroacetic acid => Glycolate. Chloroacetic acid + H2O <=> Glycolate + Hydrochloric acid (R05287, EC 3.8.1.2). Catalysed by 2-haloacid dehalogenase: HYG85_23945.
trans-3-Chloro-2-propene-1-ol => trans-3-Chloroallyl aldehyde. trans-3-Chloro-2-propene-1-ol + NAD+ <=> trans-3-Chloroallyl aldehyde + NADH + H+ (R05233, EC 1.1.1.1). Catalysed by acetaldehyde dehydrogenase / alcohol dehydrogenase: adhE (HYG85_10560).
trans-3-Chloroallyl aldehyde => trans-3-Chloroacrylic acid. trans-3-Chloroallyl aldehyde + H2O <=> trans-3-Chloroacrylic acid + 2 H+ (R05237, EC 1.2.1.3). Catalysed by aldehyde dehydrogenase (NAD+): HYG85_07360.
cis-3-Chloro-2-propene-1-ol => cis-3-Chloroallyl aldehyde. cis-3-Chloro-2-propene-1-ol + NAD+ <=> cis-3-Chloroallyl aldehyde + NADH + H+ (R05234, EC 1.1.1.1). Catalysed by acetaldehyde dehydrogenase / alcohol dehydrogenase: adhE.
cis-3-Chloroallyl aldehyde => cis-3-Chloroacrylic acid. cis-3-Chloroallyl aldehyde + H2O <=> cis-3-Chloroacrylic acid + 2 H+ (R05238, EC 1.2.1.3). Catalysed by aldehyde dehydrogenase (NAD+): HYG85_07360.
Acetylene => Ethylene. Acetylene + Reduced ferredoxin + 2 H+ + ATP + H2O <=> Ethylene + Oxidized ferredoxin + ADP + Orthophosphate (R05496, EC 1.18.6.1). Catalysed by nitrogenase iron protein NifH: HYG85_03015.

Name of this pathway: Chloroalkane and chloroalkene degradation - Vallitalea guaymasensis
KEGG pathway vgu00625
Class: Metabolism > Xenobiotics biodegradation and metabolism
